A KEGG organism pathway
Organism: Thermococcus aciditolerans (Prokaryotes > Archaea > Methanobacteriota > Thermococcus)
Genes are placed on KEGG's reference pathway by orthology. The organism may not use every step.

Reaction sequence 1 (genes listed for only part of it)
Step 1: Glycine + Lipoylprotein <=> [Protein]-S8-aminomethyldihydrolipoyllysine + CO2 (R03425, EC 1.4.4.2). Catalysed by glycine cleavage system P protein (glycine dehydrogenase) subunit 1: FPV09_04955; glycine cleavage system P protein (glycine dehydrogenase) subunit 2: FPV09_04960.
Step 2: [Protein]-S8-aminomethyldihydrolipoyllysine + Tetrahydrofolate <=> Dihydrolipoylprotein + 5,10-Methylenetetrahydrofolate + Ammonia (R04125, EC 2.1.2.10). Catalysed by glycine cleavage system T protein (aminomethyltransferase): gcvT (FPV09_09645).
Step 3: Dihydrolipoylprotein <=> Lipoylprotein. Reaction R03815. No gene is listed for this step.
Step 4: From the substrate of step 2: Glycine + Tetrahydrofolate => Ammonia + 5,10-Methylenetetrahydrofolate. Glycine + Tetrahydrofolate + NAD+ <=> 5,10-Methylenetetrahydrofolate + Ammonia + CO2 + NADH + H+ (R01221, EC 1.4.1.27). Catalysed by glycine cleavage system P protein (glycine dehydrogenase) subunit 1: FPV09_04955; glycine cleavage system P protein (glycine dehydrogenase) subunit 2: FPV09_04960; glycine cleavage system T protein (aminomethyltransferase): gcvT; glycine cleavage system H protein: gcvH (FPV09_11055).

Further reactions
* [Dihydrolipoyllysine-residue acetyltransferase] S-acetyldihydrolipoyllysine => Acetyl-CoA + Enzyme N6-(dihydrolipoyl)lysine. Acetyl-CoA + Enzyme N6-(dihydrolipoyl)lysine <=> CoA + [Dihydrolipoyllysine-residue acetyltransferase] S-acetyldihydrolipoyllysine (R02569, EC 2.3.1.12). Catalysed by pyruvate dehydrogenase E2 component (dihydrolipoyllysine-residue acetyltransferase): FPV09_07980.
* [Glycine cleavage system H]-N6-octanoyl-L-lysine <=> Dihydrolipoylprotein (R12691). Catalysed by lipoyl synthase: FPV09_08745; lipoyl synthase: FPV09_10325.
* (R)-Lipoate => Lipoyl-AMP. ATP + (R)-Lipoate <=> Diphosphate + Lipoyl-AMP (R07770, EC 6.3.1.20). Catalysed by lipoate---protein ligase: FPV09_07990, FPV09_09365.
* Octanoic acid => [Lipoyl-carrier protein E2]-N6-octanoyl-L-lysine. ATP + Octanoic acid + Lipoyl-carrier protein E2 <=> [Lipoyl-carrier protein E2]-N6-octanoyl-L-lysine + AMP + Diphosphate (R12429, EC 6.3.1.20). Catalysed by lipoate---protein ligase: FPV09_07990, FPV09_09365.
* (R)-Lipoate => Lipoylprotein. ATP + (R)-Lipoate + Glycine cleavage system H <=> Lipoylprotein + AMP + Diphosphate (R12433, EC 6.3.1.20). Catalysed by lipoate---protein ligase: FPV09_07990, FPV09_09365.
* Dihydrolipoate => Dihydrolipoyl-AMP. ATP + Dihydrolipoate <=> Dihydrolipoyl-AMP + Diphosphate (R12434). Catalysed by lipoate---protein ligase: FPV09_07990, FPV09_09365.
* (R)-Lipoate => Enzyme N6-(lipoyl)lysine. ATP + (R)-Lipoate + Lipoyl-carrier protein E2 <=> Enzyme N6-(lipoyl)lysine + AMP + Diphosphate (R12449, EC 6.3.1.20). Catalysed by lipoate---protein ligase: FPV09_07990, FPV09_09365.

This pathway is Lipoic acid metabolism - Thermococcus aciditolerans.
KEGG pathway them00785
Class: Metabolism > Metabolism of cofactors and vitamins

Modules complete in this genome
* Pyruvate oxidation, pyruvate => acetyl-CoA (M00307)
